Pathway: Antifolate resistance - Mustela nigripes (black-footed ferret)
KEGG pathway mnp01523
Organism: Mustela nigripes (black-footed ferret) (Eukaryotes > Animals > Mammals > Carnivora)
The steps and any description are KEGG's general ones. This genome's genes are matched to them by orthology.
Class: Human Diseases > Drug resistance: antineoplastic

Since the 1940s, antifolates have played a pivotal role in drug treatment of malignant, microbial, parasitic and chronic inflammatory diseases. The molecular basis of the anti-proliferative activity of antifolates relies on inhibition of key enzymes in folate metabolism, which results in disruption of purine and thymidylate biosynthesis, inhibition of DNA replication and cell death. The anti-inflammatory properties of antifolate have been most strongly related to its ability to block the release of pro-inflammatory cytokines such as tumour necrosis factor (TNF)-alpha or interleukin (IL)-1beta. Cells may develop resistance to an antifolate drug by virtue of impaired drug transport into cells, augmented drug export, impaired activation of antifolates through polyglutamylation, augmented hydrolysis of antifolate polyglutamates, increased expression and mutation of target enzymes, and the augmentation of cellular tetrahydrofolate-cofactor pools in cells.

[Interactions and regulation (reference wiring, genes placed by orthology)]
- BGC 945 inhibits TYMS.
- Plevitrexed (INN) inhibits TYMS.
- Talotrexin ammonium (USAN) inhibits 132008555 [DHFR]/132008613 [DHFR].
- Trimetrexate (USAN/INN) inhibits 132008555 [DHFR]/132008613 [DHFR].
- CHUK/IKBKB/IKBKG indirectly activates NFKB1/RELA.
- NFKB1/RELA induces expression of TNF, IL1B and IL6.

[Genes]
- 132008555: dihydrofolate reductase [K00287; EC 1.5.1.3]
- 132008613: dihydrofolate reductase [K00287; EC 1.5.1.3]
- MTR (132016197): methionine synthase isoform X1 [K00548; EC 2.1.1.13]
- TYMS (132023512): thymidylate synthase [K00560; EC 2.1.1.45]
- SHMT1 (132004147): serine hydroxymethyltransferase, cytosolic [K00600; EC 2.1.2.1]
- SHMT2 (132019828): serine hydroxymethyltransferase, mitochondrial isoform X1 [K00600; EC 2.1.2.1]
- ATIC (132013519): bifunctional purine biosynthesis protein ATIC isoform X1 [K00602; EC 2.1.2.3, 3.5.4.10]
- 132025139: LOW QUALITY PROTEIN: bifunctional purine biosynthesis protein ATIC-like [K00602; EC 2.1.2.3, 3.5.4.10]
- GGH (132014045): gamma-glutamyl hydrolase isoform X1 [K01307; EC 3.4.19.9]
- FPGS (132024404): folylpolyglutamate synthase, mitochondrial isoform X1 [K01930; EC 6.3.2.17]
- NFKB1 (132001757): nuclear factor NF-kappa-B p105 subunit isoform X1 [K02580]
- TNF (132017188): tumor necrosis factor isoform X1 [K03156]
- CHUK (132016695): inhibitor of nuclear factor kappa-B kinase subunit alpha isoform X1 [K04467; EC 2.7.11.10]
- IL1B (132022474): interleukin-1 beta [K04519]
- RELA (132018657): transcription factor p65 [K04735]
- IL6 (132015023): interleukin-6 [K05405]
- ABCC1 (132026874): multidrug resistance-associated protein 1 [K05665; EC 7.6.2.3]
- ABCC2 (132016692): ATP-binding cassette sub-family C member 2 [K05666]
- ABCC3 (132003206): ATP-binding cassette sub-family C member 3 isoform X1 [K05667]
- ABCC5 (132011999): ATP-binding cassette, subfamily C (CFTR/MRP), member 5 [K05668]
- ABCC4 (132002690): ATP-binding cassette sub-family C member 4 [K05673]
- ABCG2 (132001273): broad substrate specificity ATP-binding cassette transporter ABCG2 [K05681]
- 132023514: LOW QUALITY PROTEIN: broad substrate specificity ATP-binding cassette transporter ABCG2-like [K05681]
- IKBKB (132006530): inhibitor of nuclear factor kappa-B kinase subunit beta isoform X1 [K07209; EC 2.7.11.10]
- IKBKG (132006829): NF-kappa-B essential modulator isoform X1 [K07210]
- GART (132012366): trifunctional purine biosynthetic protein adenosine-3 [K11787; EC 6.3.4.13, 2.1.2.2, 6.3.3.1]
- 132011887: folate receptor alpha-like [K13649]
- FOLR2 (132023979): folate receptor beta [K13649]
- SLC19A1 (132012481): solute carrier family 19 (folate transporter), member 1 [K14609]
- SLC46A1 (132003835): MFS transporter, PCFT/HCP family, solute carrier family 46 (folate transporter), member 1 [K14613]
- MTHFR (132001220): methylenetetrahydrofolate reductase (NADPH) isoform X1 [K25004; EC 1.5.1.53]
